Pyridoxal phosphate biosynthesis in Rhodocyclaceae bacterium Thauera-like

Genome GCA_002863805.1 (Betaproteobacteria); 3 of 8 orthologous groups present.

- dxs, Deoxyxylulose-5-phosphate synthase (COG1154; EC 2.2.1.7): B4966_04080 (AUL99440.1, 620 aa)
- pdxA, 4-hydroxy-L-threonine phosphate dehydrogenase PdxA (COG1995; EC 1.1.1.262): B4966_12355 (AUM00860.1, 335 aa)
- pdxJ, Pyridoxine 5'-phosphate synthase PdxJ (COG0854; EC 2.6.99.2): B4966_05960 (AUL99755.1, 251 aa)
Not found in this genome: PdxB (COG1052), pdxK (COG2240), pdxH (COG0259), SNZ1 (COG0214), SNZ2 (COG0311)
